Pentose phosphate pathway in Bremerella cremea

Class: Carbohydrate degradation. Proteins placed by automatic annotation (unreviewed entries).

Sub-pathway: D-glyceraldehyde 3-phosphate and beta-D-fructose 6-phosphate from D-ribose 5-phosphate and D-xylulose 5-phosphate (non-oxidative stage)
Step 2 of 3: transaldolase (EC 2.2.1.2). Genes: tal (DTL42_25595, A0A368KJR9)
  D-sedoheptulose 7-phosphate + D-glyceraldehyde 3-phosphate = D-erythrose 4-phosphate + beta-D-fructose 6-phosphate [RHEA:17053]

Sub-pathway: D-ribulose 5-phosphate from D-glucose 6-phosphate (oxidative stage)
Step 1 of 3: glucose-6-phosphate dehydrogenase (NADP(+)) (EC 1.1.1.49); glucose-6-phosphate dehydrogenase [NAD(P)(+)] (EC 1.1.1.363). Genes: zwf (DTL42_00955, A0A368KXC7)
  D-glucose 6-phosphate + NADP(+) = 6-phospho-D-glucono-1,5-lactone + NADPH + H(+) [RHEA:15841]
Step 3 of 3: phosphogluconate dehydrogenase (NADP(+)-dependent, decarboxylating) (EC 1.1.1.44). Genes: gnd (DTL42_00965, A0A368KXP2)
  6-phospho-D-gluconate + NADP(+) = D-ribulose 5-phosphate + CO2 + NADPH [RHEA:10116]
